Ether lipid metabolism in Caenorhabditis elegans
Subsystem of Worm-GEM, a genome-scale metabolic model of Caenorhabditis elegans, version 2.1.0. It holds 16 reactions and 19 genes.

reaction | equation | compartment | EC | gene rule | PMID
MAR00703: formate dehydrogenase (palmitoyl-CoA) | 2 H+ + 2 NADPH + palmitoyl-CoA => CoA + hexadecanol + 2 NADP+ | peroxisome | 1.17.1.9 | fard-1 | 15220348
MAR00706: glyceronephosphate O-acyltransferase (1-palmitoyl-dihydroxyacetone-phosphate) | 1-palmitoyl-dihydroxyacetone-phosphate + hexadecanol => GO3P + H+ + palmitate | peroxisome | 2.3.1.42 | acl-7 | 10215861, 10692424, 10415121
MAR00705: glyceronephosphate O-acyltransferase (DHAP) | DHAP + palmitoyl-CoA => 1-palmitoyl-dihydroxyacetone-phosphate + CoA | peroxisome | 2.3.1.42 | acl-7 | 10215861, 9536089, 11237722, 8186247
MAR00708: glyceronephosphate O-acyltransferase (GO3P) | GO3P + H+ + NADPH => 1-hexadecylglycerol-3-phosphate + NADP+ | cytosol | 2.3.1.42 | acl-7 | 2335525
MAR07598: 1-Alkyl-2-acyl-sn-glycero-3-phosphate phosphohydrolase | 2-acyl-1-alkyl-sn-glycero-3-phosphate + H2O => 1-alkyl-2-acylglycerol + Pi | cytosol | 3.1.3.4 | plpp-1.1 or lpin-1 or plpr-1 | -
MAR07600: diacylglycerol cholinephosphotransferase (1-alkyl-2-acylglycerol) | 1-alkyl-2-acylglycerol + CDP-choline => 1-radyl-2-acyl-sn-glycero-3-phosphocholine + CMP + H+ | cytosol | 2.7.8.2 | cept-1 or cept-2 | -
MAR07615: plasmanylcholine 2-acylhydrolase | 1-radyl-2-acyl-sn-glycero-3-phosphocholine + H2O => 1-organyl-2-lyso-sn-glycero-3-phosphocholine + H+ + fatty acid pool | cytosol | 3.1.1.4 | C31H1.5 or F44B9.10 or C03H5.4 or F09C8.1 or Y73B6BL.37 or C07E3.9 or ipla-3 | -
MAR07614: Acyl-CoA:1-alkyl-sn-glycero-3-phosphocholine O-acyltransferase | 1-organyl-2-lyso-sn-glycero-3-phosphocholine + acyl-CoA pool => 1-radyl-2-acyl-sn-glycero-3-phosphocholine + CoA | cytosol | 2.3.1.23 | mboa-6 | -
MAR07604: ethanolaminephosphotransferase (1-alkenyl-2-acylglycerol) | 1-alkenyl-2-acylglycerol + CDP-ethanolamine <=> CMP + H+ + O-1-alk-1-enyl-2-acyl-sn-glycero-3-phosphoethanolamine | cytosol | 2.7.8.1 | cept-1 or ept-1 | -
MAR07603: plasmenylethanolamine 2-acylhydrolase | H2O + O-1-alk-1-enyl-2-acyl-sn-glycero-3-phosphoethanolamine => 1-(1-alkenyl)-sn-glycero-3-phosphoethanolamine + H+ + fatty acid pool | cytosol | 3.1.1.4 | C31H1.5 or F44B9.10 or C03H5.4 or F09C8.1 or Y73B6BL.37 or C07E3.9 or ipla-3 | -
MAR07602: Acyl-CoA:1-alkenylglycerophosphoethanolamine O-acyltransferase | 1-(1-alkenyl)-sn-glycero-3-phosphoethanolamine + acyl-CoA pool => CoA + O-1-alk-1-enyl-2-acyl-sn-glycero-3-phosphoethanolamine | cytosol | 2.3.1.23 | mboa-6 | -
MAR07605: phospholipase D (O-1-alk-1-enyl-2-acyl-sn-glycero-3-phosphoethanolamine) | H2O + O-1-alk-1-enyl-2-acyl-sn-glycero-3-phosphoethanolamine => 2-acyl-1-(1-alkenyl)-sn-glycero-3-phosphate + ethanolamine + H+ | cytosol | 3.1.4.4 | pld-1 | -
MAR07606: Lysoplasmalogen ethanolamine phosphohydrolase | 1-(1-alkenyl)-sn-glycero-3-phosphoethanolamine + H2O => 1-(1-alkenyl)-sn-glycerol + ethanolamine-phosphate + H+ | cytosol | 3.1.4.38 | - | -
MAR07607: 1-(1-Alkenyl)-sn-glycero-3-phosphoethanolamine ethanolaminehydrolase | 1-(1-alkenyl)-sn-glycero-3-phosphoethanolamine + H+ + H2O => 1-(1-alkenyl)-sn-glycero-3-phosphate + ethanolamine | cytosol | 3.1.4.39 | C27A7.3 or enpp-1 | -
MAR07610: CDP-choline:1-alkyl-2-acetylglycerol cholinephosphotransferase | 1-alkyl-2-acetyl-sn-glycerol + CDP-choline <=> 2-acetyl-1-alkyl-sn-glycero-3-phosphocholine + CMP + H+ | cytosol | 2.7.8.2 | cept-1 or cept-2 | -
MAR10061: fatty acyl-CoA reduction | 2 H+ + 2 NADPH + acyl-CoA pool => CoA + 2 NADP+ + Hydroxy Alkyl Chain | peroxisome | 1.2.1.84 | fard-1 | -

Genes: fard-1, acl-7, plpp-1.1, lpin-1, plpr-1, cept-1, cept-2, mboa-6, C31H1.5, F44B9.10, C03H5.4, F09C8.1, Y73B6BL.37, C07E3.9, ipla-3, ept-1, pld-1, C27A7.3, enpp-1